# Two-component system - Corynebacterium glutamicum ATCC 13032 (Bielefeld)
KEGG pathway cgb02020
Organism: Corynebacterium glutamicum ATCC 13032 (Bielefeld) (Prokaryotes > Bacteria > Actinomycetota > Corynebacterium)
Genes are placed on KEGG's reference pathway by orthology. The organism may not use every step.
Class: Environmental Information Processing > Signal transduction

[Interactions and regulation (reference wiring, genes placed by orthology)]
Orthophosphate is linked to cgtS4 (relation type not given).
cgtS4 activates cgtR4 by phosphorylation.
cgtR4 induces expression of phoB, pstS and cgtS4.
cgtS10 activates cgtR10 by phosphorylation.
cgtS2 activates cgtR2 by phosphorylation.
cgtR2 induces expression of cg0998 [pepD].
mtrB activates mtrA by phosphorylation.
mtrA induces expression of dnaA.
glnD activates glnK.

[Genes]
phoB (cg2700): ALKALINE PHOSPHATASE PRECURSOR [K01077; EC 3.1.3.1]
phoD (cg2485): SECRETED ALKALINE PHOSPHATASE PRECURSOR [K01113; EC 3.1.3.1]
cgtS4 (cg0483): probable two component sensor kinase [K07768; EC 2.7.13.3]
cgtR4 (cg0484): putative two component response regulator [K07776]
pstS (cg2846): ABC-type phosphate transport system, secreted component [K02040]
cg3125: putative membrane protein [K07793]
cg3126: putative membrane protein [K07794]
cg3127: putative membrane protein [K07795]
ctaA (cg1769): Cytochrome oxidase assembly protein [K02259; EC 1.17.99.9]
cgtS2 (cg0997): probable two component sensor kinase [K07653; EC 2.7.13.3]
cgtR2 (cg0996): putative two component response regulator [K07669]
cg0998: Trypsin-like serine protease [K08372; EC 3.4.21.-]
mtrB (cg0864): Signal transduction histidine kinase [K07654; EC 2.7.13.3]
mtrA (cg0862): Response regulator [K07670]
dnaA (cg0001): CHROMOSOMAL REPLICATION INITIATOR PROTEIN [K02313]
citE (cg0985): CITRYL-COA LYASE BETA SUBUNIT HOMOLOG [K01644; EC 4.1.3.34]
mez (cg3335): MALIC ENZYME [K00027; EC 1.1.1.38]
narG (cg1344): NITRATE REDUCTASE 2, ALPHA SUBUNIT [K00370; EC 1.7.5.1, 1.7.99.-]
narH (cg1343): PROBABLE RESPIRATORY NITRATE REDUCTASE OXIDOREDUCT [K00371; EC 1.7.5.1, 1.7.99.-]
narI (cg1341): RESPIRATORY NITRATE REDUCTASE 2 GAMMA CHAIN [K00374; EC 1.7.5.1, 1.7.99.-]
narJ (cg1342): NITRATE REDUCTASE DELTA CHAIN [K00373]
cgtS10 (cg1083): probable two component sensor kinase [K07778; EC 2.7.13.3]
cgtR10 (cg1084): putative two component response regulator [K07693]
cg0363: PROBABLE SECRETION ATPASE PROTEIN [K02283; EC 7.4.2.8]
cg0364: membrane protein [K12510]
glnD (cg2258): PROBABLE PROTEIN-PII URIDYLYLTRANSFERASE [K00990; EC 2.7.7.59]
glnK (cg2260): Nitrogen regulatory protein PII [K04751]
glnA (cg2429): GLUTAMINE SYNTHETASE I [K01915; EC 6.3.1.2]
glnA2 (cg2447): GLUTAMINE SYNTHETASE 2 [K01915; EC 6.3.1.2]
atoE (cg1321): PUTATIVE SHORT-CHAIN FATTY ACIDS TRANSPORTER [K02106]
pcaF (cg2625): PUTATIVE ACETYL-COA:ACETYLTRANSFERASE [K00626; EC 2.3.1.9]
dctA (cg2870): Na+/H+-dicarboxylate symporter [K11103]
cg0350: TRANSCRIPTIONAL REGULATOR, CRP/FNR FAMILY [K10914]
glsK (cg2728): PUTATIVE GLUTAMINASE [K01425; EC 3.5.1.2]
cydA (cg1301): CYTOCHROME D UBIQUINOL OXIDASE SUBUNIT I [K00425; EC 7.1.1.7]
cydB (cg1300): CYTOCHROME D TERMINAL OXIDASE POLYPEPTIDE SUBUNIT [K00426; EC 7.1.1.7]
ptpA2 (cg0415): Low molecular weight phosphotyrosine protein phosp [K25307; EC 3.1.3.48]
ptpA (cg2459): PROTEIN-TYROSINE-PHOSPHATASE [K25307; EC 3.1.3.48]
